L-histidine biosynthesis in Parathermosynechococcus lividus PCC 6715

Class: Amino-acid biosynthesis. Proteins placed by automatic annotation (unreviewed entries).

Sub-pathway: L-histidine from 5-phospho-alpha-D-ribose 1-diphosphate
Step 1 of 9: ATP phosphoribosyltransferase (EC 2.4.2.17). Genes: hisG (BRW62_02235, A0A2D2PZU0)
  1-(5-phospho-beta-D-ribosyl)-ATP + diphosphate = 5-phospho-alpha-D-ribose 1-diphosphate + ATP [RHEA:18473]
Step 3 of 9: phosphoribosyl-AMP cyclohydrolase (EC 3.5.4.19); phosphoribosyl-ATP diphosphatase (EC 3.6.1.31). Genes: hisI (BRW62_06405, A0A2D2Q1S3)
  1-(5-phospho-beta-D-ribosyl)-5'-AMP + H2O = 1-(5-phospho-beta-D-ribosyl)-5-[(5-phospho-beta-D-ribosylamino)methylideneamino]imidazole-4-carboxamide [RHEA:20049]
  1-(5-phospho-beta-D-ribosyl)-ATP + H2O = 1-(5-phospho-beta-D-ribosyl)-5'-AMP + diphosphate + H(+) [RHEA:22828]
Step 4 of 9: 1-(5-phosphoribosyl)-5-[(5-phosphoribosylamino)methylideneamino]imidazole-4-carboxamide isomerase (EC 5.3.1.16). Genes: hisA (BRW62_08755, A0A2D2Q2S2)
  1-(5-phospho-beta-D-ribosyl)-5-[(5-phospho-beta-D-ribosylamino)methylideneamino]imidazole-4-carboxamide = 5-[(5-phospho-1-deoxy-D-ribulos-1-ylimino)methylamino]-1-(5-phospho-beta-D-ribosyl)imidazole-4-carboxamide [RHEA:15469]
Step 5 of 9: imidazole glycerol-phosphate synthase (EC 4.3.2.10). Genes: hisF (BRW62_10335, A0A2D2Q3I1)
  5-[(5-phospho-1-deoxy-D-ribulos-1-ylimino)methylamino]-1-(5-phospho-beta-D-ribosyl)imidazole-4-carboxamide + L-glutamine = D-erythro-1-(imidazol-4-yl)glycerol 3-phosphate + 5-amino-1-(5-phospho-beta-D-ribosyl)imidazole-4-carboxamide + L-glutamate + H(+) [RHEA:24793]
Step 5 of 9: imidazole glycerol-phosphate synthase (EC 4.3.2.10); glutaminase (EC 3.5.1.2). Genes: hisH (BRW62_05705, A0A2D2Q5K6)
  5-[(5-phospho-1-deoxy-D-ribulos-1-ylimino)methylamino]-1-(5-phospho-beta-D-ribosyl)imidazole-4-carboxamide + L-glutamine = D-erythro-1-(imidazol-4-yl)glycerol 3-phosphate + 5-amino-1-(5-phospho-beta-D-ribosyl)imidazole-4-carboxamide + L-glutamate + H(+) [RHEA:24793]
  L-glutamine + H2O = L-glutamate + NH4(+) [RHEA:15889]
Step 6 of 9: imidazoleglycerol-phosphate dehydratase (EC 4.2.1.19). Genes: hisB (BRW62_11200, A0A2D2Q449)
  D-erythro-1-(imidazol-4-yl)glycerol 3-phosphate = 3-(imidazol-4-yl)-2-oxopropyl phosphate + H2O [RHEA:11040]
Step 7 of 9: histidinol-phosphate transaminase (EC 2.6.1.9). Genes: hisC (BRW62_08905, A0A2D2Q2V8)
  L-histidinol phosphate + 2-oxoglutarate = 3-(imidazol-4-yl)-2-oxopropyl phosphate + L-glutamate [RHEA:23744]
Step 9 of 9: histidinol dehydrogenase (EC 1.1.1.23). Genes: hisD (BRW62_11620, A0A2D2Q411)
  L-histidinol + 2 NAD(+) + H2O = L-histidine + 2 NADH + 3 H(+) [RHEA:20641]

Not placed at a step:
Other members. Genes: hisZ (BRW62_05585, A0A2D2Q1D1)
